Menaquinone biosynthesis in Caballeronia glathei

Class: Quinol/quinone metabolism. Proteins placed by automatic annotation (unreviewed entries).

Sub-pathway: menaquinol from 1,4-dihydroxy-2-naphthoate
Step 2 of 2: demethylmenaquinone methyltransferase (EC 2.1.1.163); 2-methoxy-6-polyprenyl-1,4-benzoquinol methylase (EC 2.1.1.201). Genes: ubiE (BG61_01000, A0A069PWH4)
  a 2-demethylmenaquinol + S-adenosyl-L-methionine = a menaquinol + S-adenosyl-L-homocysteine + H(+) [RHEA:42640]
  a 2-methoxy-6-(all-trans-polyprenyl)benzene-1,4-diol + S-adenosyl-L-methionine = a 5-methoxy-2-methyl-3-(all-trans-polyprenyl)benzene-1,4-diol + S-adenosyl-L-homocysteine + H(+) [RHEA:28286]
